Nicotinate and nicotinamide metabolism - Methanothrix soehngenii
KEGG pathway mcj00760
Organism: Methanothrix soehngenii (Prokaryotes > Archaea > Methanobacteriota > Methanothrix)
The steps and any description are KEGG's general ones. This genome's genes are matched to them by orthology.
Class: Metabolism > Metabolism of cofactors and vitamins

## NAD biosynthesis, aspartate => quinolinate => NAD (module M00115, partly present)
1. L-Aspartate => Iminoaspartate. L-Aspartate + NAD+ <=> Iminoaspartate + NADH + H+ (R07410, EC 1.4.1.21). Catalysed by aspartate dehydrogenase: MCON_1163. Alternatively: L-Aspartate + NADP+ <=> Iminoaspartate + NADPH + H+ (R07407, EC 1.4.1.21). Catalysed by aspartate dehydrogenase: MCON_1163.
2. Iminoaspartate => Quinolinate. Quinolinate + 2 H2O + Orthophosphate <=> Iminoaspartate + Glycerone phosphate (R04292, EC 2.5.1.72). Catalysed by quinolinate synthase: nadA (MCON_2769).
3. Quinolinate => Nicotinate D-ribonucleotide. Nicotinate D-ribonucleotide + Diphosphate + CO2 <=> Quinolinate + 5-Phospho-alpha-D-ribose 1-diphosphate (R03348, EC 2.4.2.19). Catalysed by nicotinate-nucleotide pyrophosphorylase (carboxylating): nadC (MCON_1164).
4. Nicotinate D-ribonucleotide <=> Deamino-NAD+. ATP + Nicotinate D-ribonucleotide <=> Diphosphate + Deamino-NAD+ (R03005, EC 2.7.7.1). Catalysed by nicotinamide-nucleotide adenylyltransferase: MCON_2395.
5. Deamino-NAD+ => NAD+. ATP + Deamino-NAD+ + L-Glutamine + H2O <=> AMP + Diphosphate + NAD+ + L-Glutamate (R00257, EC 6.3.5.1). Catalysed by NAD+ synthase (glutamine-hydrolysing): nadE (MCON_1866).

## Further reactions
  Succinate semialdehyde => Succinate. Succinate semialdehyde + NAD+ + H2O <=> Succinate + NADH + H+ (R00713, EC 1.2.1.16). Catalysed by succinate-semialdehyde dehydrogenase / glutarate-semialdehyde dehydrogenase: gabD (MCON_2755).
  Succinate semialdehyde => Succinate. Succinate semialdehyde + NADP+ + H2O <=> Succinate + NADPH + H+ (R00714, EC 1.2.1.16, 1.2.1.79). Catalysed by succinate-semialdehyde dehydrogenase / glutarate-semialdehyde dehydrogenase: gabD.
  Nicotinate D-ribonucleotide => Nicotinate D-ribonucleoside. Nicotinate D-ribonucleotide + H2O <=> Nicotinate D-ribonucleoside + Orthophosphate (R03346, EC 3.1.3.5). Catalysed by 5'/3'-nucleotidase: surE (MCON_0299).
  Nicotinamide => Nicotinate. Nicotinamide + H2O <=> Nicotinate + Ammonia (R01268, EC 3.5.1.19). Catalysed by nicotinamidase/pyrazinamidase: MCON_1757.
  Nicotinamide D-ribonucleotide <=> NAD+. ATP + Nicotinamide D-ribonucleotide <=> Diphosphate + NAD+ (R00137, EC 2.7.7.1). Catalysed by nicotinamide-nucleotide adenylyltransferase: MCON_2395.
  NAD+ => NADP+. ATP + NAD+ <=> ADP + NADP+ (R00104, EC 2.7.1.23). Catalysed by NAD+ kinase: MCON_2072.
  Nicotinamide D-ribonucleotide => Nicotinamide-beta-riboside. Nicotinamide D-ribonucleotide + H2O <=> Nicotinamide-beta-riboside + Orthophosphate (R02323, EC 3.1.3.5). Catalysed by 5'/3'-nucleotidase: surE.
